Sulfur metabolism in Ixodes ricinus

Class: Energy metabolism. Proteins placed by automatic annotation (unreviewed entries).

Other members. Genes: V5GWV3, V5HC27, A0A131Y399
